Fatty acid elongation in Lactobacillus mulieris
Subsystem of 2508708.3 (emmamglass/ProbioticsAndWomensHealth), a genome-scale metabolic model of Lactobacillus mulieris. It holds 16 reactions and 4 genes.
The model file names no subsystems; reactions are grouped by the subsystem or pathway that their identifiers have in BiGG, VMH, KEGG or MetaCyc, so a group may be only a fragment of its pathway.
Gene identifiers with a prefix, such as acy:Anacy_0853, appear to be sequence matches in KEGG and can belong to other species.

- Palmitoyl-CoA + H2O -> CoA + Palmitate + H+ in the cytosol. Palmitoyl-Coa Deacylase (EC 3.1.2.2, 3.1.2.22), encoded by acy:Anacy_0853.
- 3-Oxopalmitoyl-CoA + NADH + H+ <-> (S)-3-Hydroxyhexadecanoyl-CoA + NAD in the cytosol. 3-Hydroxyacyl-Coa Dehydrogenase (C16:0) (EC 1.1.1.211, 1.1.1.35), encoded by lje:BUE77_06845.
- (S)-3-Hydroxyhexadecanoyl-CoA <-> (2E)-Hexadecenoyl-CoA + H2O in the cytosol. Enoyl-Coa Hydratase (C16:0) (EC 4.2.1.17, 4.2.1.74), encoded by dex:HWD60_13890.
- 3-Oxooctanoyl-CoA + NADH + H+ <-> (S)-Hydroxyoctanoyl-CoA + NAD in the cytosol. 3-Hydroxyacyl-Coa Dehydrogenase (C8:0) (EC 1.1.1.211, 1.1.1.35), encoded by lje:BUE77_06845.
- (S)-Hydroxyoctanoyl-CoA <-> (2E)-Octenoyl-CoA + H2O in the cytosol. Enoyl-Coa Hydratase (C8:0) (EC 4.2.1.17, 4.2.1.74), encoded by dex:HWD60_13890.
- (S)-3-Hydroxyacyl-CoA + NAD <-> 3-Oxoacyl-CoA + NADH + H+ in the cytosol. (3S)-3-Hydroxyacyl-CoA:NAD+ oxidoreductase (EC 1.1.1.-, 1.1.1.211, 1.1.1.35), encoded by lje:BUE77_06845.
- 3-Oxodecanoyl-CoA + NADH + H+ <-> (S)-Hydroxydecanoyl-CoA + NAD in the cytosol. 3-Hydroxyacyl-Coa Dehydrogenase (C10:0) (EC 1.1.1.211, 1.1.1.35), encoded by lje:BUE77_06845.
- (S)-Hydroxydecanoyl-CoA <-> (2E)-Decenoyl-CoA + H2O in the cytosol. Enoyl-Coa Hydratase (C10:0) (EC 4.2.1.17, 4.2.1.74), encoded by dex:HWD60_13890.
- 3-Oxododecanoyl-CoA + NADH + H+ <-> (S)-3-Hydroxydodecanoyl-CoA + NAD in the cytosol. 3-Hydroxyacyl-Coa Dehydrogenase (C12:0) (EC 1.1.1.211, 1.1.1.35), encoded by lje:BUE77_06845.
- (S)-3-Hydroxydodecanoyl-CoA <-> (2E)-Dodecenoyl-CoA + H2O in the cytosol. Enoyl-Coa Hydratase (C12:0) (EC 4.2.1.17, 4.2.1.74), encoded by dex:HWD60_13890.
- 3-Oxotetradecanoyl-CoA + NADH + H+ <-> (S)-3-Hydroxytetradecanoyl-CoA + NAD in the cytosol. 3-Hydroxyacyl-Coa Dehydrogenase (C14:0) (EC 1.1.1.211, 1.1.1.35), encoded by lje:BUE77_06845.
- (S)-3-Hydroxytetradecanoyl-CoA <-> (2E)-Tetradecenoyl-CoA + H2O in the cytosol. Enoyl-Coa Hydratase (C14:0) (EC 4.2.1.17, 4.2.1.74), encoded by dex:HWD60_13890.
- Acetyl-CoA + Butyryl-CoA <-> CoA + 3-Oxohexanoyl-CoA in the cytosol. Acetyl-Coa C-Acyltransferase, Putative / 3-Ketoacyl-Coa Thiolase, Putative (EC 2.3.1.16, 2.3.1.9), encoded by lje:BUE77_02950.
- 3-Oxohexanoyl-CoA + NADH + H+ <-> (S)-Hydroxyhexanoyl-CoA + NAD in the cytosol. 3-Hydroxyacyl-Coa Dehydrogenase (C6:0) (EC 1.1.1.211, 1.1.1.35), encoded by lje:BUE77_06845.
- (S)-Hydroxyhexanoyl-CoA <-> H2O + (2E)-Hexenoyl-CoA in the cytosol. Enoyl-Coa Hydratase (C6:0) (EC 4.2.1.-, 4.2.1.17, 4.2.1.74), encoded by dex:HWD60_13890.
- (S)-3-Hydroxyacyl-CoA <-> trans-2-Enoyl-CoA + H2O in the cytosol. (3S)-3-Hydroxyacyl-CoA hydro-lyase (EC 4.2.1.-, 4.2.1.134, 4.2.1.17), encoded by dex:HWD60_13890.

Genes: acy:Anacy_0853, lje:BUE77_06845, lje:BUE77_02950, dex:HWD60_13890